Lipoprotein biosynthesis (signal peptide cleavage) in Pseudonocardia asaccharolytica DSM 44247 = NBRC 16224

Class: Protein modification. Proteins placed by automatic annotation (unreviewed entries).

Other members. Genes: lspA (PA7_22810, A0A511D4C1), lspA (PA7_33010, A0A511D772)
